EMBL GEMs Halonatronum saccharophilum DSM 13868: Glycerophospholipid metabolism
Organism: Halonatronum saccharophilum DSM 13868
121 reactions and 15 genes.
The model file names no subsystems; reactions are grouped by the subsystem or pathway that their identifiers have in BiGG, VMH, KEGG or MetaCyc, so a group may be only a fragment of its pathway.

1. Acyl-(acyl carrier protein):phosphate acyltransferase (C12:0)
   Dodecanoyl-ACP (n-C12:0ACP) + H+ + Phosphate -> Acyl carrier protein + Dodecanoly-phosphate (n-C12:0)  (cytosol)
   Genes: WP_051412226.1

2. Acyl-phosphate:glycerol-3-phosphate acyltransferase (C12:0)
   Dodecanoly-phosphate (n-C12:0) + Glycerol 3-phosphate -> 1-dodecanoyl-sn-glycerol 3-phosphate + H+ + Phosphate  (cytosol)
   Genes: WP_051412113.1

3. 1-tetradecanoyl-sn-glycerol 3-phosphate O-acyltransferase (n-C12:0), EC 2.3.1.51
   1-dodecanoyl-sn-glycerol 3-phosphate + Dodecanoyl-ACP (n-C12:0ACP) -> Acyl carrier protein + 1,2-didodecanoyl-sn-glycerol 3-phosphate  (cytosol)
   Genes: WP_027338829.1

4. CDP-diacylglycerol synthetase (n-C12:0), EC 2.7.7.41
   CTP + H+ + 1,2-didodecanoyl-sn-glycerol 3-phosphate -> CDP-1,2-didodecanoylglycerol + Diphosphate  (cytosol)
   Genes: WP_027338742.1

5. Phosphatidylglycerol synthase (n-C12:0), EC 2.7.8.5
   CDP-1,2-didodecanoylglycerol + Glycerol 3-phosphate -> CMP + H+ + Phosphatidylglycerophosphate (didodecanoyl, n-C12:0)  (cytosol)
   Genes: WP_027339266.1 or WP_027340594.1

6. Phosphatidylglycerol phosphate phosphatase (n-C14:0), EC 3.1.3.27
   H2O + Phosphatidylglycerophosphate (didodecanoyl, n-C12:0) -> Phosphatidylglycerol (didodecanoyl, n-C12:0) + Phosphate  (cytosol)
   Genes: WP_027339265.1

7. Acyl-(acyl carrier protein):phosphate acyltransferase (C14:0)
   H+ + Myristoyl-ACP (n-C14:0ACP) + Phosphate -> Acyl carrier protein + Tetradecanoyl-phosphate (n-C14:0)  (cytosol)
   Genes: WP_051412226.1

8. Acyl-phosphate:glycerol-3-phosphate acyltransferase (C14:0)
   Glycerol 3-phosphate + Tetradecanoyl-phosphate (n-C14:0) -> 1-tetradecanoyl-sn-glycerol 3-phosphate + H+ + Phosphate  (cytosol)
   Genes: WP_051412113.1

9. 1-tetradecanoyl-sn-glycerol 3-phosphate O-acyltransferase (n-C14:0), EC 2.3.1.51
   1-tetradecanoyl-sn-glycerol 3-phosphate + Myristoyl-ACP (n-C14:0ACP) -> Acyl carrier protein + 1,2-ditetradecanoyl-sn-glycerol 3-phosphate  (cytosol)
   Genes: WP_027338829.1

10. CDP-diacylglycerol synthetase (n-C14:0), EC 2.7.7.41
   CTP + H+ + 1,2-ditetradecanoyl-sn-glycerol 3-phosphate -> CDP-1,2-ditetradecanoylglycerol + Diphosphate  (cytosol)
   Genes: WP_027338742.1

11. Phosphatidylglycerol synthase (n-C14:0)
   CDP-1,2-ditetradecanoylglycerol + Glycerol 3-phosphate -> CMP + H+ + Phosphatidylglycerophosphate (ditetradecanoyl, n-C14:0)  (cytosol)
   Genes: WP_027339266.1 or WP_027340594.1

12. Phosphatidylglycerol phosphate phosphatase (n-C14:0)
   H2O + Phosphatidylglycerophosphate (ditetradecanoyl, n-C14:0) -> Phosphatidylglycerol (ditetradecanoyl, n-C14:0) + Phosphate  (cytosol)
   Genes: WP_027339265.1

13. Phosphatidylserine syntase (n-C14:0)
   CDP-1,2-ditetradecanoylglycerol + L-Serine -> CMP + H+ + Phosphatidylserine (ditetradecanoyl, n-C14:0)  (cytosol)

14. Phosphatidylserine decarboxylase (n-C14:0)
   H+ + Phosphatidylserine (ditetradecanoyl, n-C14:0) -> CO2 + Phosphatidylethanolamine (ditetradecanoyl, n-C14:0)  (cytosol)

15. Acylphosphatase (C14:0)
   H2O + Tetradecanoyl-phosphate (n-C14:0) -> 2 H+ + Phosphate + Tetradecanoate (n-C14:0)  (cytosol)
   Genes: WP_027340596.1

16. Acyl-(acyl carrier protein):phosphate acyltransferase (C14:1)
   H+ + Phosphate + Cis-tetradec-7-enoyl-[acyl-carrier protein] (n-C14:1) -> Acyl carrier protein + Tetradecanoyl-phosphate (n-C14:1)  (cytosol)
   Genes: WP_051412226.1

17. Acyl-phosphate:glycerol-3-phosphate acyltransferase (C14:1)
   Glycerol 3-phosphate + Tetradecanoyl-phosphate (n-C14:1) -> 1-tetradec-7-enoyl-sn-glycerol 3-phosphate + H+ + Phosphate  (cytosol)
   Genes: WP_051412113.1

18. 1-tetradec-7-enoyl-sn-glycerol 3-phosphate O-acyltransferase (n-C14:1), EC 2.3.1.51
   1-tetradec-7-enoyl-sn-glycerol 3-phosphate + Cis-tetradec-7-enoyl-[acyl-carrier protein] (n-C14:1) -> Acyl carrier protein + 1,2-ditetradec-7-enoyl-sn-glycerol 3-phosphate  (cytosol)

19. CDP-diacylglycerol synthetase (n-C14:1), EC 2.7.7.41
   CTP + H+ + 1,2-ditetradec-7-enoyl-sn-glycerol 3-phosphate -> CDP-1,2-ditetradec-7-enoylglycerol + Diphosphate  (cytosol)

20. Phosphatidylglycerol synthase (n-C14:1)
   CDP-1,2-ditetradec-7-enoylglycerol + Glycerol 3-phosphate -> CMP + H+ + Phosphatidylglycerophosphate (ditetradec-7-enoyl, n-C14:1)  (cytosol)
   Genes: WP_027340594.1

21. Phosphatidylglycerol phosphate phosphatase (n-C14:1)
   H2O + Phosphatidylglycerophosphate (ditetradec-7-enoyl, n-C14:1) -> Phosphatidylglycerol (ditetradec-7-enoyl, n-C14:1) + Phosphate  (cytosol)
   Genes: WP_027339265.1

22. Acyl-(acyl carrier protein):phosphate acyltransferase (C16:0)
   H+ + Palmitoyl-ACP (n-C16:0ACP) + Phosphate -> Acyl carrier protein + Hexadecanoyl-phosphate (n-C16:0)  (cytosol)
   Genes: WP_051412226.1

23. Acyl-phosphate:glycerol-3-phosphate acyltransferase (C16:0)
   Glycerol 3-phosphate + Hexadecanoyl-phosphate (n-C16:0) -> 1-hexadecanoyl-sn-glycerol 3-phosphate + H+ + Phosphate  (cytosol)
   Genes: WP_051412113.1

24. 1-hexadecanoyl-sn-glycerol 3-phosphate O-acyltransferase (n-C16:0), EC 2.3.1.51
   1-hexadecanoyl-sn-glycerol 3-phosphate + Palmitoyl-ACP (n-C16:0ACP) -> Acyl carrier protein + 1,2-dihexadecanoyl-sn-glycerol 3-phosphate  (cytosol)
   Genes: WP_027338829.1 or WP_027340281.1

25. CDP-diacylglycerol synthetase (n-C16:0), EC 2.7.7.41
   CTP + H+ + 1,2-dihexadecanoyl-sn-glycerol 3-phosphate -> CDP-1,2-dihexadecanoylglycerol + Diphosphate  (cytosol)
   Genes: WP_027338727.1 or WP_027338742.1

26. Phosphatidylglycerol synthase (n-C16:0), EC 2.7.8.5
   CDP-1,2-dihexadecanoylglycerol + Glycerol 3-phosphate -> CMP + H+ + Phosphatidylglycerophosphate (dihexadecanoyl, n-C16:0)  (cytosol)
   Genes: WP_027339266.1 or WP_027340594.1

27. Phosphatidylglycerol phosphate phosphatase (n-C16:0), EC 3.1.3.27
   H2O + Phosphatidylglycerophosphate (dihexadecanoyl, n-C16:0) -> Phosphatidylglycerol (dihexadecanoyl, n-C16:0) + Phosphate  (cytosol)
   Genes: WP_027339265.1

28. Acylphosphatase (C16:0)
   H2O + Hexadecanoyl-phosphate (n-C16:0) -> 2 H+ + Hexadecanoate (n-C16:0) + Phosphate  (cytosol)
   Genes: WP_027340596.1

29. 2-acyl-glycerophospho-ethanolamine acyltransferase (n-C16:0), EC 2.3.1.40
   2-Acyl-sn-glycero-3-phosphoethanolamine (n-C16:0) + ATP + Hexadecanoate (n-C16:0) -> AMP + Phosphatidylethanolamine (dihexadecanoyl, n-C16:0) + Diphosphate  (cytosol)

30. Acyl-(acyl carrier protein):phosphate acyltransferase (C16:1)
   H+ + Cis-hexadec-9-enoyl-[acyl-carrier protein] (n-C16:1) + Phosphate -> Acyl carrier protein + Hexadecanoyl-phosphate (n-C16:1)  (cytosol)
   Genes: WP_051412226.1

31. Acyl-phosphate:glycerol-3-phosphate acyltransferase (C16:1)
   Glycerol 3-phosphate + Hexadecanoyl-phosphate (n-C16:1) -> 1-hexadec-9-enoyl-sn-glycerol 3-phosphate + H+ + Phosphate  (cytosol)
   Genes: WP_051412113.1

32. 1-hexadec-7-enoyl-sn-glycerol 3-phosphate O-acyltransferase (n-C16:1), EC 2.3.1.51
   1-hexadec-9-enoyl-sn-glycerol 3-phosphate + Cis-hexadec-9-enoyl-[acyl-carrier protein] (n-C16:1) -> Acyl carrier protein + 1,2-dihexadec-9-enoyl-sn-glycerol 3-phosphate  (cytosol)
   Genes: WP_027338829.1 or WP_027340281.1

33. CDP-diacylglycerol synthetase (n-C16:1), EC 2.7.7.41
   CTP + H+ + 1,2-dihexadec-9-enoyl-sn-glycerol 3-phosphate -> CDP-1,2-dihexadec-9-enoylglycerol + Diphosphate  (cytosol)
   Genes: WP_027338727.1 or WP_027338742.1

34. Phosphatidylglycerol synthase (n-C16:1), EC 2.7.8.5
   CDP-1,2-dihexadec-9-enoylglycerol + Glycerol 3-phosphate -> CMP + H+ + Phosphatidylglycerophosphate (dihexadec-9-enoyl, n-C16:1)  (cytosol)
   Genes: WP_027339266.1 or WP_027340594.1

35. Phosphatidylglycerol phosphate phosphatase (n-C16:1), EC 3.1.3.27
   H2O + Phosphatidylglycerophosphate (dihexadec-9-enoyl, n-C16:1) -> Phosphatidylglycerol (dihexadec-9-enoyl, n-C16:1) + Phosphate  (cytosol)
   Genes: WP_027339265.1

36. Phosphatidylserine syntase (n-C16:1), EC 2.7.8.8
   CDP-1,2-dihexadec-9-enoylglycerol + L-Serine -> CMP + H+ + Phosphatidylserine (dihexadec-9-enoyl, n-C16:1)  (cytosol)

37. Phosphatidylserine decarboxylase (n-C16:1), EC 4.1.1.65
   H+ + Phosphatidylserine (dihexadec-9-enoyl, n-C16:1) -> CO2 + Phosphatidylethanolamine (dihexadec-9enoyl, n-C16:1)  (cytosol)

38. Acylphosphatase (C16:1)
   H2O + Hexadecanoyl-phosphate (n-C16:1) -> 2 H+ + Hexadecenoate (n-C16:1) + Phosphate  (cytosol)
   Genes: WP_027340596.1

39. Acyl-(acyl carrier protein):phosphate acyltransferase (C18:0)
   H+ + Octadecanoyl-ACP (n-C18:0ACP) + Phosphate -> Acyl carrier protein + Octadecanoyl-phosphate (n-C18:0)  (cytosol)
   Genes: WP_051412226.1

40. Acyl-phosphate:glycerol-3-phosphate acyltransferase (C18:0)
   Glycerol 3-phosphate + Octadecanoyl-phosphate (n-C18:0) -> 1-octadecanoyl-sn-glycerol 3-phosphate + H+ + Phosphate  (cytosol)
   Genes: WP_051412113.1

41. 1-octadecanoyl-sn-glycerol 3-phosphate O-acyltransferase (n-C18:0), EC 2.3.1.51
   1-octadecanoyl-sn-glycerol 3-phosphate + Octadecanoyl-ACP (n-C18:0ACP) -> Acyl carrier protein + 1,2-dioctadecanoyl-sn-glycerol 3-phosphate  (cytosol)
   Genes: WP_027338829.1 or WP_027340281.1

42. CDP-diacylglycerol synthetase (n-C18:0), EC 2.7.7.41
   CTP + H+ + 1,2-dioctadecanoyl-sn-glycerol 3-phosphate -> CDP-1,2-dioctadecanoylglycerol + Diphosphate  (cytosol)
   Genes: WP_027338727.1 or WP_027338742.1

43. Phosphatidylglycerol synthase (n-C18:0), EC 2.7.8.5
   CDP-1,2-dioctadecanoylglycerol + Glycerol 3-phosphate -> CMP + H+ + Phosphatidylglycerophosphate (dioctadecanoyl, n-C18:0)  (cytosol)
   Genes: WP_027339266.1 or WP_027340594.1

44. Phosphatidylglycerol phosphate phosphatase (n-C18:0), EC 3.1.3.27
   H2O + Phosphatidylglycerophosphate (dioctadecanoyl, n-C18:0) -> Phosphatidylglycerol (dioctadecanoyl, n-C18:0) + Phosphate  (cytosol)
   Genes: WP_027339265.1

45. Acyl-(acyl carrier protein):phosphate acyltransferase (C18:1)
   H+ + Cis-octadec-11-enoyl-[acyl-carrier protein] (n-C18:1) + Phosphate -> Acyl carrier protein + Octadecanoyl-phosphate (n-C18:1)  (cytosol)
   Genes: WP_051412226.1

46. Acyl-phosphate:glycerol-3-phosphate acyltransferase (C18:1)
   Glycerol 3-phosphate + Octadecanoyl-phosphate (n-C18:1) -> 1-octadec-11-enoyl-sn-glycerol 3-phosphate + H+ + Phosphate  (cytosol)
   Genes: WP_051412113.1

47. 1-octadec-7-enoyl-sn-glycerol 3-phosphate O-acyltransferase (n-C18:1), EC 2.3.1.51
   1-octadec-11-enoyl-sn-glycerol 3-phosphate + Cis-octadec-11-enoyl-[acyl-carrier protein] (n-C18:1) -> Acyl carrier protein + 1,2-dioctadec-11-enoyl-sn-glycerol 3-phosphate  (cytosol)
   Genes: WP_027338829.1 or WP_027340281.1

48. CDP-diacylglycerol synthetase (n-C18:1), EC 2.7.7.41
   CTP + H+ + 1,2-dioctadec-11-enoyl-sn-glycerol 3-phosphate -> CDP-1,2-dioctadec-11-enoylglycerol + Diphosphate  (cytosol)
   Genes: WP_027338727.1 or WP_027338742.1

49. Phosphatidylglycerol synthase (n-C18:1), EC 2.7.8.5
   CDP-1,2-dioctadec-11-enoylglycerol + Glycerol 3-phosphate -> CMP + H+ + Phosphatidylglycerophosphate (dioctadec-11-enoyl, n-C18:1)  (cytosol)
   Genes: WP_027339266.1 or WP_027340594.1

50. Phosphatidylglycerol phosphate phosphatase (n-C18:1), EC 3.1.3.27
   H2O + Phosphatidylglycerophosphate (dioctadec-11-enoyl, n-C18:1) -> Phosphatidylglycerol (dioctadec-11-enoyl, n-C18:1) + Phosphate  (cytosol)
   Genes: WP_027339265.1

51. Acylphosphatase (C18:1)
   H2O + Octadecanoyl-phosphate (n-C18:1) -> 2 H+ + Octadecenoate (n-C18:1) + Phosphate  (cytosol)
   Genes: WP_027340596.1

52. 2-acyl-glycerophospho-ethanolamine acyltransferase (n-C18:1)
   2-Acyl-sn-glycero-3-phosphoethanolamine (n-C18:1) + ATP + Octadecenoate (n-C18:1) -> AMP + Phosphatidylethanolamine (dioctadec-11-enoyl, n-C18:1) + Diphosphate  (cytosol)

53. Diacylglycerol kinase (n-C12:0)
   1,2-Diacyl-sn-glycerol (didodecanoyl, n-C12:0) + ATP -> ADP + H+ + 1,2-didodecanoyl-sn-glycerol 3-phosphate  (cytosol)
   Genes: WP_027338658.1

54. Diacylglycerol kinase (n-C14:0)
   1,2-Diacyl-sn-glycerol (ditetradecanoyl, n-C14:0) + ATP -> ADP + H+ + 1,2-ditetradecanoyl-sn-glycerol 3-phosphate  (cytosol)
   Genes: WP_027338658.1

55. Diacylglycerol kinase (n-C14:1)
   1,2-Diacyl-sn-glycerol (ditetradec-7-enoyl, n-C14:1) + ATP -> ADP + H+ + 1,2-ditetradec-7-enoyl-sn-glycerol 3-phosphate  (cytosol)

56. Diacylglycerol kinase (n-C16:0), EC 2.7.1.107
   1,2-Diacyl-sn-glycerol (dihexadecanoyl, n-C16:0) + ATP -> ADP + H+ + 1,2-dihexadecanoyl-sn-glycerol 3-phosphate  (cytosol)
   Genes: WP_027338658.1

57. Diacylglycerol kinase (n-C16:1)
   1,2-Diacyl-sn-glycerol (dihexadec-9-enoyl, n-C16:1) + ATP -> ADP + H+ + 1,2-dihexadec-9-enoyl-sn-glycerol 3-phosphate  (cytosol)
   Genes: WP_027338658.1

58. Diacylglycerol kinase (n-C18:0)
   1,2-Diacyl-sn-glycerol (dioctadecanoyl, n-C18:0) + ATP -> ADP + H+ + 1,2-dioctadecanoyl-sn-glycerol 3-phosphate  (cytosol)
   Genes: WP_027338658.1

59. Diacylglycerol kinase (n-C18:1)
   1,2-Diacyl-sn-glycerol (dioctadec-11-enoyl, n-C18:1) + ATP -> ADP + H+ + 1,2-dioctadec-11-enoyl-sn-glycerol 3-phosphate  (cytosol)
   Genes: WP_027338658.1

60. Lysophospholipase L2 (2-acylglycerophosphotidate, n-C12:0), EC 3.1.1.5
   2-dodecanoyl-sn-glycerol 3-phosphate + H2O -> Dodecanoate (n-C12:0) + Glycerol 3-phosphate + 2 H+  (cytosol)

61. 2-acyl-glycerophospho-ethanolamine acyltransferase (n-C12:0)
   2-Acyl-sn-glycero-3-phosphoethanolamine (n-C12:0) + ATP + Dodecanoate (n-C12:0) -> AMP + Phosphatidylethanolamine (didodecanoyl, n-C12:0) + Diphosphate  (cytosol)

62. Glycerol-3-phosphate acyltransferase (C12:0), EC 2.3.1.15
   Dodecanoyl-ACP (n-C12:0ACP) + Glycerol 3-phosphate -> 1-dodecanoyl-sn-glycerol 3-phosphate + Acyl carrier protein  (cytosol)
   Genes: WP_051412226.1

63. Glycerol-3-phosphate acyltransferase (C14:0), EC 2.3.1.15
   Glycerol 3-phosphate + Myristoyl-ACP (n-C14:0ACP) -> 1-tetradecanoyl-sn-glycerol 3-phosphate + Acyl carrier protein  (cytosol)
   Genes: WP_051412226.1

64. Glycerol-3-phosphate acyltransferase (C16:0), EC 2.3.1.15
   Glycerol 3-phosphate + Palmitoyl-ACP (n-C16:0ACP) -> 1-hexadecanoyl-sn-glycerol 3-phosphate + Acyl carrier protein  (cytosol)
   Genes: WP_051412113.1 or WP_051412226.1

65. Glycerol-3-phosphate acyltransferase (C16:1), EC 2.3.1.15
   Glycerol 3-phosphate + Cis-hexadec-9-enoyl-[acyl-carrier protein] (n-C16:1) -> 1-hexadec-9-enoyl-sn-glycerol 3-phosphate + Acyl carrier protein  (cytosol)
   Genes: WP_051412113.1 or WP_051412226.1

66. Glycerol-3-phosphate acyltransferase (C18:0), EC 2.3.1.15
   Glycerol 3-phosphate + Octadecanoyl-ACP (n-C18:0ACP) -> 1-octadecanoyl-sn-glycerol 3-phosphate + Acyl carrier protein  (cytosol)
   Genes: WP_051412113.1 or WP_051412226.1

67. Glycerol-3-phosphate acyltransferase (C18:1), EC 2.3.1.15
   Glycerol 3-phosphate + Cis-octadec-11-enoyl-[acyl-carrier protein] (n-C18:1) -> 1-octadec-11-enoyl-sn-glycerol 3-phosphate + Acyl carrier protein  (cytosol)
   Genes: WP_051412113.1 or WP_051412226.1

68. Glycerol-3-phosphate dehydrogenase (NAD), EC 1.1.1.94
   Glycerol 3-phosphate + NAD+ <-> Dihydroxyacetone phosphate + H+ + NADH  (cytosol)
   Genes: WP_027339179.1 or WP_027340107.1

69. Lysophospholipase L2 (2-acylglycerophosphotidate, n-C14:0), EC 3.1.1.5
   2-tetradecanoyl-sn-glycerol 3-phosphate + H2O -> Glycerol 3-phosphate + 2 H+ + Tetradecanoate (n-C14:0)  (cytosol)

70. Lysophospholipase L2 (2-acylglycerophosphotidate, n-C14:1), EC 3.1.1.5
   2-tetradec-7-enoyl-sn-glycerol 3-phosphate + H2O -> Glycerol 3-phosphate + 2 H+ + Tetradecenoate (n-C14:1)  (cytosol)

71. Lysophospholipase L2 (2-acylglycerophosphotidate, n-C16:1)
   2-hexadec-9-enoyl-sn-glycerol 3-phosphate + H2O -> Glycerol 3-phosphate + 2 H+ + Hexadecenoate (n-C16:1)  (cytosol)

72. Lysophospholipase L2 (2-acylglycerophosphotidate, n-C18:0), EC 3.1.1.5
   2-octadecanoyl-sn-glycerol 3-phosphate + H2O -> Glycerol 3-phosphate + 2 H+ + Octadecanoate (n-C18:0)  (cytosol)

73. 2-acyl-glycerophospho-ethanolamine acyltransferase (n-C18:0), EC 2.3.1.40
   2-Acyl-sn-glycero-3-phosphoethanolamine (n-C18:0) + ATP + Octadecanoate (n-C18:0) -> AMP + Phosphatidylethanolamine (dioctadecanoyl, n-C18:0) + Diphosphate  (cytosol)

74. Lysophospholipase L2 (2-acylglycerophosphotidate, n-C18:1)
   2-octadec-11-enoyl-sn-glycerol 3-phosphate + H2O -> Glycerol 3-phosphate + 2 H+ + Octadecenoate (n-C18:1)  (cytosol)

75. Lysophospholipase L2 (2-acylglycerophosphoethanolamine, n-C14:0)
   2-Acyl-sn-glycero-3-phosphoethanolamine (n-C14:0) + H2O -> Sn-Glycero-3-phosphoethanolamine + H+ + Tetradecanoate (n-C14:0)  (cytosol)

76. Glycerophosphodiester phosphodiesterase (Glycerophosphoethanolamine), EC 3.1.4.46
   Sn-Glycero-3-phosphoethanolamine + H2O -> Ethanolamine + Glycerol 3-phosphate + H+  (cytosol)
   Genes: WP_051412240.1

77. Lysophospholipase L2 (2-acylglycerophosphoglycerol, n-C16:0)
   2-Acyl-sn-glycero-3-phosphoglycerol (n-C16:0) + H2O -> Glycerophosphoglycerol + H+ + Hexadecanoate (n-C16:0)  (cytosol)

78. Glycerophosphodiester phosphodiesterase (Glycerophosphoglycerol), EC 3.1.4.46
   Glycerophosphoglycerol + H2O -> Glycerol + Glycerol 3-phosphate + H+  (cytosol)
   Genes: WP_051412240.1

79. Phosphatidylglycerol phosphate phosphatase (periplasm, n-C14:0), EC 3.1.3.27
   H2O + Phosphatidylglycerophosphate (didodecanoyl, n-C12:0) -> Phosphatidylglycerol (didodecanoyl, n-C12:0) + Phosphate  (periplasm)
   Genes: WP_027339265.1

80. Cardiolipin synthase (periplasmic, n-C12:0)
   2 Phosphatidylglycerol (didodecanoyl, n-C12:0) <-> Cardiolipin (tetradodecanoyl, n-C12:0) + Glycerol  (periplasm)
   Genes: WP_051412089.1

81. Cardiolipin hydrolase (periplasm, n-C12:0)
   Cardiolipin (tetradodecanoyl, n-C12:0) + H2O -> H+ + 1,2-didodecanoyl-sn-glycerol 3-phosphate + Phosphatidylglycerol (didodecanoyl, n-C12:0)  (periplasm)

82. Phosphatidate phosphatase (periplasmic, n-C12:0)
   H2O + 1,2-didodecanoyl-sn-glycerol 3-phosphate -> 1,2-Diacyl-sn-glycerol (didodecanoyl, n-C12:0) + Phosphate  (periplasm)

83. Phospholipase A1 (phosphatidate, n-C12:0) (periplasm), EC 3.1.1.32
   H2O + 1,2-didodecanoyl-sn-glycerol 3-phosphate -> 2-dodecanoyl-sn-glycerol 3-phosphate + Dodecanoate (n-C12:0)  (periplasm)

84. Cardiolipin synthase (periplasmic, n-C14:0)
   2 Phosphatidylglycerol (ditetradecanoyl, n-C14:0) <-> Cardiolipin (tetratetradecanoyl, n-C14:0) + Glycerol  (periplasm)
   Genes: WP_051412089.1

85. Cardiolipin hydrolase (periplasm, n-C14:0)
   Cardiolipin (tetratetradecanoyl, n-C14:0) + H2O -> H+ + 1,2-ditetradecanoyl-sn-glycerol 3-phosphate + Phosphatidylglycerol (ditetradecanoyl, n-C14:0)  (periplasm)

86. Phosphatidate phosphatase (periplasmic, n-C14:0)
   H2O + 1,2-ditetradecanoyl-sn-glycerol 3-phosphate -> 1,2-Diacyl-sn-glycerol (ditetradecanoyl, n-C14:0) + Phosphate  (periplasm)

87. Phospholipase A1 (phosphatidate, n-C14:0) (periplasm), EC 3.1.1.32
   H2O + 1,2-ditetradecanoyl-sn-glycerol 3-phosphate -> 2-tetradecanoyl-sn-glycerol 3-phosphate + Tetradecanoate (n-C14:0)  (periplasm)

88. Cardiolipin synthase (periplasmic, n-C14:1)
   2 Phosphatidylglycerol (ditetradec-7-enoyl, n-C14:1) <-> Cardiolipin (tetratetradec-7-enoyl, n-C14:1) + Glycerol  (periplasm)
   Genes: WP_051412089.1

89. Cardiolipin hydrolase (periplasm, n-C14:1)
   Cardiolipin (tetratetradec-7-enoyl, n-C14:1) + H2O -> H+ + 1,2-ditetradec-7-enoyl-sn-glycerol 3-phosphate + Phosphatidylglycerol (ditetradec-7-enoyl, n-C14:1)  (periplasm)

90. Phosphatidate phosphatase (periplasmic, n-C14:1)
   H2O + 1,2-ditetradec-7-enoyl-sn-glycerol 3-phosphate -> 1,2-Diacyl-sn-glycerol (ditetradec-7-enoyl, n-C14:1) + Phosphate  (periplasm)

91. Phospholipase A1 (phosphatidate, n-C14:1) (periplasm), EC 3.1.1.32
   H2O + 1,2-ditetradec-7-enoyl-sn-glycerol 3-phosphate -> 2-tetradec-7-enoyl-sn-glycerol 3-phosphate + Tetradecenoate (n-C14:1)  (periplasm)

92. Cardiolipin synthase (periplasmic, n-C16:0)
   2 Phosphatidylglycerol (dihexadecanoyl, n-C16:0) <-> Cardiolipin (tetrahexadecanoyl, n-C16:0) + Glycerol  (periplasm)
   Genes: WP_051412089.1

93. Cardiolipin hydrolase (periplasm, n-C16:0)
   Cardiolipin (tetrahexadecanoyl, n-C16:0) + H2O -> H+ + 1,2-dihexadecanoyl-sn-glycerol 3-phosphate + Phosphatidylglycerol (dihexadecanoyl, n-C16:0)  (periplasm)

94. Phosphatidate phosphatase (periplasmic, n-C16:0), EC 3.1.3.4
   H2O + 1,2-dihexadecanoyl-sn-glycerol 3-phosphate -> 1,2-Diacyl-sn-glycerol (dihexadecanoyl, n-C16:0) + Phosphate  (periplasm)

95. Phospholipase A2 (phosphatidate, n-C16:0) (periplasm), EC 3.1.1.4
   H2O + 1,2-dihexadecanoyl-sn-glycerol 3-phosphate -> 1-hexadecanoyl-sn-glycerol 3-phosphate + H+ + Hexadecanoate (n-C16:0)  (periplasm)

96. Lysophospholipase L1 (2-acylglycerophosphotidate, n-C16:0) (periplasm), EC 3.1.1.5
   1-hexadecanoyl-sn-glycerol 3-phosphate + H2O -> Glycerol 3-phosphate + H+ + Hexadecanoate (n-C16:0)  (periplasm)

97. Phospholipase A1 (phosphatidylglycerol, n-C16:0) (periplasm)
   H2O + Phosphatidylglycerol (dihexadecanoyl, n-C16:0) -> 2-Acyl-sn-glycero-3-phosphoglycerol (n-C16:0) + H+ + Hexadecanoate (n-C16:0)  (periplasm)

98. Cardiolipin synthase (periplasmic, n-C16:1)
   2 Phosphatidylglycerol (dihexadec-9-enoyl, n-C16:1) <-> Cardiolipin (tetrahexadec-9-enoyl, n-C16:1) + Glycerol  (periplasm)
   Genes: WP_051412089.1

99. Cardiolipin hydrolase (periplasm, n-C16:1)
   Cardiolipin (tetrahexadec-9-enoyl, n-C16:1) + H2O -> H+ + 1,2-dihexadec-9-enoyl-sn-glycerol 3-phosphate + Phosphatidylglycerol (dihexadec-9-enoyl, n-C16:1)  (periplasm)

100. Phosphatidate phosphatase (periplasmic, n-C16:1)
   H2O + 1,2-dihexadec-9-enoyl-sn-glycerol 3-phosphate -> 1,2-Diacyl-sn-glycerol (dihexadec-9-enoyl, n-C16:1) + Phosphate  (periplasm)

101. Phospholipase A1 (phosphatidate, n-C16:1) (periplasm)
   H2O + 1,2-dihexadec-9-enoyl-sn-glycerol 3-phosphate -> 2-hexadec-9-enoyl-sn-glycerol 3-phosphate + Hexadecenoate (n-C16:1)  (periplasm)

102. Cardiolipin synthase (periplasmic, n-C18:0)
   2 Phosphatidylglycerol (dioctadecanoyl, n-C18:0) <-> Cardiolipin (tetraoctadecanoyl, n-C18:0) + Glycerol  (periplasm)
   Genes: WP_051412089.1

103. Cardiolipin hydrolase (periplasm, n-C18:0)
   Cardiolipin (tetraoctadecanoyl, n-C18:0) + H2O -> H+ + 1,2-dioctadecanoyl-sn-glycerol 3-phosphate + Phosphatidylglycerol (dioctadecanoyl, n-C18:0)  (periplasm)

104. Phosphatidate phosphatase (periplasmic, n-C18:0)
   H2O + 1,2-dioctadecanoyl-sn-glycerol 3-phosphate -> 1,2-Diacyl-sn-glycerol (dioctadecanoyl, n-C18:0) + Phosphate  (periplasm)

105. Phospholipase A1 (phosphatidate, n-C18:0) (periplasm), EC 3.1.1.32
   H2O + 1,2-dioctadecanoyl-sn-glycerol 3-phosphate -> 2-octadecanoyl-sn-glycerol 3-phosphate + Octadecanoate (n-C18:0)  (periplasm)

106. Cardiolipin synthase (periplasmic, n-C18:1)
   2 Phosphatidylglycerol (dioctadec-11-enoyl, n-C18:1) <-> Cardiolipin (tetraoctadec-11-enoyl, n-C18:1) + Glycerol  (periplasm)
   Genes: WP_051412089.1

107. Cardiolipin hydrolase (periplasm, n-C18:1)
   Cardiolipin (tetraoctadec-11-enoyl, n-C18:1) + H2O -> H+ + 1,2-dioctadec-11-enoyl-sn-glycerol 3-phosphate + Phosphatidylglycerol (dioctadec-11-enoyl, n-C18:1)  (periplasm)

108. Phosphatidate phosphatase (periplasmic, n-C18:1)
   H2O + 1,2-dioctadec-11-enoyl-sn-glycerol 3-phosphate -> 1,2-Diacyl-sn-glycerol (dioctadec-11-enoyl, n-C18:1) + Phosphate  (periplasm)

109. Phospholipase A1 (phosphatidate, n-C18:1) (periplasm)
   H2O + 1,2-dioctadec-11-enoyl-sn-glycerol 3-phosphate -> 2-octadec-11-enoyl-sn-glycerol 3-phosphate + Octadecenoate (n-C18:1)  (periplasm)

110. Phosphatidylglycerol phosphate phosphatase (periplasm, n-C14:0)
   H2O + Phosphatidylglycerophosphate (ditetradecanoyl, n-C14:0) -> Phosphatidylglycerol (ditetradecanoyl, n-C14:0) + Phosphate  (periplasm)
   Genes: WP_027339265.1

111. Phosphatidylglycerol phosphate phosphatase (periplasm, n-C14:1)
   H2O + Phosphatidylglycerophosphate (ditetradec-7-enoyl, n-C14:1) -> Phosphatidylglycerol (ditetradec-7-enoyl, n-C14:1) + Phosphate  (periplasm)
   Genes: WP_027339265.1

112. Phosphatidylglycerol phosphate phosphatase (periplasm, n-C16:0), EC 3.1.3.27
   H2O + Phosphatidylglycerophosphate (dihexadecanoyl, n-C16:0) -> Phosphatidylglycerol (dihexadecanoyl, n-C16:0) + Phosphate  (periplasm)
   Genes: WP_027339265.1

113. Phosphatidylglycerol phosphate phosphatase (periplasm, n-C16:1), EC 3.1.3.27
   H2O + Phosphatidylglycerophosphate (dihexadec-9-enoyl, n-C16:1) -> Phosphatidylglycerol (dihexadec-9-enoyl, n-C16:1) + Phosphate  (periplasm)
   Genes: WP_027339265.1

114. Phosphatidylglycerol phosphate phosphatase (periplasm, n-C18:0), EC 3.1.3.27
   H2O + Phosphatidylglycerophosphate (dioctadecanoyl, n-C18:0) -> Phosphatidylglycerol (dioctadecanoyl, n-C18:0) + Phosphate  (periplasm)
   Genes: WP_027339265.1

115. Phosphatidylglycerol phosphate phosphatase (periplasm, n-C18:1), EC 3.1.3.27
   H2O + Phosphatidylglycerophosphate (dioctadec-11-enoyl, n-C18:1) -> Phosphatidylglycerol (dioctadec-11-enoyl, n-C18:1) + Phosphate  (periplasm)
   Genes: WP_027339265.1

116. Phospholipase A1 (phosphatidylethanolamine, n-C12:0) (periplasm)
   H2O + Phosphatidylethanolamine (didodecanoyl, n-C12:0) -> 2-Acyl-sn-glycero-3-phosphoethanolamine (n-C12:0) + Dodecanoate (n-C12:0) + H+  (periplasm)

117. Phospholipase A1 (phosphatidylethanolamine, n-C14:0) (periplasm)
   H2O + Phosphatidylethanolamine (ditetradecanoyl, n-C14:0) -> 2-Acyl-sn-glycero-3-phosphoethanolamine (n-C14:0) + H+ + Tetradecanoate (n-C14:0)  (periplasm)

118. Phospholipase A1 (phosphatidylethanolamine, n-C16:0) (periplasm), EC 3.1.1.32
   H2O + Phosphatidylethanolamine (dihexadecanoyl, n-C16:0) -> 2-Acyl-sn-glycero-3-phosphoethanolamine (n-C16:0) + H+ + Hexadecanoate (n-C16:0)  (periplasm)

119. Phospholipase A1 (phosphatidylethanolamine, n-C18:0) (periplasm), EC 3.1.1.32
   H2O + Phosphatidylethanolamine (dioctadecanoyl, n-C18:0) -> 2-Acyl-sn-glycero-3-phosphoethanolamine (n-C18:0) + H+ + Octadecanoate (n-C18:0)  (periplasm)

120. Phospholipase A1 (phosphatidylethanolamine, n-C18:1) (periplasm)
   H2O + Phosphatidylethanolamine (dioctadec-11-enoyl, n-C18:1) -> 2-Acyl-sn-glycero-3-phosphoethanolamine (n-C18:1) + H+ + Octadecenoate (n-C18:1)  (periplasm)

121. Sulfite reductase
   5 H+ + 3 NADH + Sulfite -> 3 H2O + Hydrogen sulfide + 3 NAD+  (cytosol)

Genes: WP_051412226.1, WP_027338829.1, WP_027340281.1, WP_051412113.1, WP_027340596.1, WP_051412089.1, WP_027338658.1, WP_027338742.1, WP_027338727.1, WP_027339179.1, WP_027340107.1, WP_051412240.1, WP_027339265.1, WP_027339266.1, WP_027340594.1